Pathway: Pathways of neurodegeneration - multiple diseases - Suncus etruscus (white-toothed pygmy shrew) (part 2 of 2)
KEGG pathway setr05022
Organism: Suncus etruscus (white-toothed pygmy shrew) (Eukaryotes > Animals > Mammals > Eulipotyphla)
Projected from a reference pathway through KEGG orthologs, so not all of it need apply to this organism.

Genes:
NDUFS3 (126017831): NADH dehydrogenase [ubiquinone] iron-sulfur protein 3, mitochondrial [K03936; EC 7.1.1.2]
NDUFS4 (126000955): NADH dehydrogenase [ubiquinone] iron-sulfur protein 4, mitochondrial [K03937]
NDUFS5 (126011360): NADH dehydrogenase [ubiquinone] iron-sulfur protein 5 [K03938]
126027939: NADH dehydrogenase (ubiquinone) Fe-S protein 5 [K03938]
NDUFS6 (126000803): NADH dehydrogenase [ubiquinone] iron-sulfur protein 6, mitochondrial [K03939]
126015850: NADH dehydrogenase (ubiquinone) Fe-S protein 6 [K03939]
NDUFS7 (126029640): NADH dehydrogenase [ubiquinone] iron-sulfur protein 7, mitochondrial isoform X1 [K03940; EC 7.1.1.2]
NDUFS8 (126019082): NADH dehydrogenase [ubiquinone] iron-sulfur protein 8, mitochondrial [K03941; EC 7.1.1.2]
NDUFV1 (126018795): NADH dehydrogenase [ubiquinone] flavoprotein 1, mitochondrial [K03942; EC 7.1.1.2]
NDUFV2 (126003788): NADH dehydrogenase [ubiquinone] flavoprotein 2, mitochondrial [K03943; EC 7.1.1.2]
NDUFV3 (126025659): NADH dehydrogenase [ubiquinone] flavoprotein 3, mitochondrial [K03944]
125996596: NADH dehydrogenase (ubiquinone) 1 alpha subcomplex subunit 1 [K03945]
NDUFA1 (125999564): NADH dehydrogenase [ubiquinone] 1 alpha subcomplex subunit 1 [K03945]
126011490: NADH dehydrogenase (ubiquinone) 1 alpha subcomplex subunit 1 [K03945]
NDUFA2 (126027062): LOW QUALITY PROTEIN: NADH dehydrogenase [ubiquinone] 1 alpha subcomplex subunit 2 [K03946]
NDUFA3 (126028076): NADH dehydrogenase [ubiquinone] 1 alpha subcomplex subunit 3 [K03947]
COXFA4 (126002018): cytochrome c oxidase subunit NDUFA4 [K03948]
126010821: NADH dehydrogenase (ubiquinone) 1 alpha subcomplex subunit 4 [K03948]
COXFA4L2 (126022243): NADH dehydrogenase [ubiquinone] 1 alpha subcomplex subunit 4-like 2 [K03948]
126001808: NADH dehydrogenase (ubiquinone) 1 alpha subcomplex subunit 5 [K03949]
NDUFA5 (126005441): NADH dehydrogenase [ubiquinone] 1 alpha subcomplex subunit 5 [K03949]
NDUFA6 (126006336): NADH dehydrogenase [ubiquinone] 1 alpha subcomplex subunit 6 [K03950]
126015454: NADH dehydrogenase (ubiquinone) 1 alpha subcomplex subunit 6 [K03950]
NDUFA7 (126031189): NADH dehydrogenase [ubiquinone] 1 alpha subcomplex subunit 7 isoform X1 [K03951]
NDUFA8 (126008808): NADH dehydrogenase [ubiquinone] 1 alpha subcomplex subunit 8 [K03952]
NDUFA9 (126006582): NADH dehydrogenase [ubiquinone] 1 alpha subcomplex subunit 9, mitochondrial [K03953]
NDUFA10 (126008957): NADH dehydrogenase [ubiquinone] 1 alpha subcomplex subunit 10, mitochondrial [K03954]
NDUFAB1 (126030966): acyl carrier protein, mitochondrial [K03955]
NDUFA11 (126029752): NADH dehydrogenase [ubiquinone] 1 alpha subcomplex subunit 11 [K03956]
NDUFB1 (126003626): NADH dehydrogenase [ubiquinone] 1 beta subcomplex subunit 1 [K03957]
126011378: NADH dehydrogenase (ubiquinone) 1 beta subcomplex subunit 1 [K03957]
NDUFB2 (126012058): LOW QUALITY PROTEIN: NADH dehydrogenase [ubiquinone] 1 beta subcomplex subunit 2, mitochondrial [K03958]
126026123: NADH dehydrogenase (ubiquinone) 1 beta subcomplex subunit 2 [K03958]
NDUFB3 (126008988): NADH dehydrogenase [ubiquinone] 1 beta subcomplex subunit 3 [K03959]
NDUFB4 (126026233): NADH dehydrogenase [ubiquinone] 1 beta subcomplex subunit 4 [K03960]
NDUFB5 (126012094): NADH dehydrogenase [ubiquinone] 1 beta subcomplex subunit 5, mitochondrial [K03961]
NDUFB6 (126009692): NADH dehydrogenase [ubiquinone] 1 beta subcomplex subunit 6 [K03962]
NDUFB7 (126030545): NADH dehydrogenase [ubiquinone] 1 beta subcomplex subunit 7 [K03963]
NDUFB8 (125994826): NADH dehydrogenase [ubiquinone] 1 beta subcomplex subunit 8, mitochondrial [K03964]
NDUFB9 (125997374): NADH dehydrogenase [ubiquinone] 1 beta subcomplex subunit 9 [K03965]
126023898: NADH dehydrogenase (ubiquinone) 1 beta subcomplex subunit 9 [K03965]
NDUFB10 (126000917): NADH dehydrogenase [ubiquinone] 1 beta subcomplex subunit 10 isoform X1 [K03966]
NDUFC1 (126003827): NADH dehydrogenase [ubiquinone] 1 subunit C1, mitochondrial [K03967]
126010787: NADH dehydrogenase (ubiquinone) 1 subunit C1 [K03967]
126013519: NADH dehydrogenase (ubiquinone) 1 subunit C1 [K03967]
NDUFC2 (126013264): NADH dehydrogenase [ubiquinone] 1 subunit C2 [K03968]
126013793: NADH dehydrogenase (ubiquinone) 1 subunit C2 [K03968]
CHRM1 (126017649): muscarinic acetylcholine receptor M1 [K04129]
CHRM3 (126030742): muscarinic acetylcholine receptor M3 [K04131]
CHRM5 (126032087): muscarinic acetylcholine receptor M5 [K04133]
GPR37 (126005312): prosaposin receptor GPR37 [K04243]
PPP3CC (126003300): serine/threonine-protein phosphatase 2B catalytic subunit gamma isoform [K04348; EC 3.1.3.16]
PPP3CA (126027877): protein phosphatase 3 catalytic subunit alpha isoform X1 [K04348; EC 3.1.3.16]
126028224: protein phosphatase 3 catalytic subunit alpha-like [K04348; EC 3.1.3.16]
PPP3CB (126030882): serine/threonine-protein phosphatase 2B catalytic subunit beta isoform isoform X1 [K04348; EC 3.1.3.16]
BDNF (126019007): LOW QUALITY PROTEIN: brain-derived neurotrophic factor [K04355]
BRAF (126010754): serine/threonine-protein kinase B-raf isoform X1 [K04365; EC 2.7.11.1]
RAF1 (125998044): RAF proto-oncogene serine/threonine-protein kinase isoform X1 [K04366; EC 2.7.11.1]
MAP2K1 (126021920): dual specificity mitogen-activated protein kinase kinase 1 [K04368; EC 2.7.12.2]
MAP2K2 (126029670): dual specificity mitogen-activated protein kinase kinase 2 [K04369; EC 2.7.12.2]
MAPK3 (126029893): mitogen-activated protein kinase 3 [K04371; EC 2.7.11.24]
MAPK1 (126033704): mitogen-activated protein kinase 1 [K04371; EC 2.7.11.24]
ATF4 (126006324): cyclic AMP-dependent transcription factor ATF-4 [K04374]
MAPT (126020348): LOW QUALITY PROTEIN: microtubule-associated protein tau [K04380]
IL1A (126023995): interleukin-1 alpha [K04383]
AXIN2 (126020238): axin-2 [K04385]
RAC1 (126030488): ras-related C3 botulinum toxin substrate 1 isoform X1 [K04392]
CASP7 (125994946): caspase-7 [K04397; EC 3.4.22.60]
126033458: caspase-7-like [K04397; EC 3.4.22.60]
CASP8 (126009008): caspase-8 [K04398; EC 3.4.22.61]
CASP9 (126006575): caspase-9 [K04399; EC 3.4.22.62]
MAP3K10 (126028105): mitogen-activated protein kinase kinase kinase 10 [K04418; EC 2.7.11.25]
MAP3K5 (126029694): mitogen-activated protein kinase kinase kinase 5 [K04426; EC 2.7.11.25]
MAP2K7 (126031156): dual specificity mitogen-activated protein kinase kinase 7 isoform X1 [K04431; EC 2.7.12.2]
MAP2K3 (126013729): dual specificity mitogen-activated protein kinase kinase 3 [K04432; EC 2.7.12.2]
MAP2K6 (126008206): dual specificity mitogen-activated protein kinase kinase 6 [K04433; EC 2.7.12.2]
MAPK9 (126015663): mitogen-activated protein kinase 9 isoform X1 [K04440; EC 2.7.11.24]
MAPK10 (126032054): mitogen-activated protein kinase 10 isoform X1 [K04440; EC 2.7.11.24]
MAPK8 (126033690): mitogen-activated protein kinase 8 isoform X1 [K04440; EC 2.7.11.24]
MAPK14 (125996324): mitogen-activated protein kinase 14 isoform X1 [K04441; EC 2.7.11.24]
MAPK13 (125996366): mitogen-activated protein kinase 13 [K04441; EC 2.7.11.24]
MAPK11 (126006273): mitogen-activated protein kinase 11 [K04441; EC 2.7.11.24]
MAPK12 (126006370): mitogen-activated protein kinase 12 [K04441; EC 2.7.11.24]
DDIT3 (126022241): DNA damage-inducible transcript 3 protein [K04452]
PSEN1 (126004024): presenilin 1 [K04505; EC 3.4.23.-]
126017356: presenilin 1 [K04505; EC 3.4.23.-]
CAMK2A (126006428): calcium/calmodulin-dependent protein kinase type II subunit alpha isoform X1 [K04515; EC 2.7.11.17]
CAMK2D (126027880): calcium/calmodulin-dependent protein kinase type II subunit delta isoform X1 [K04515; EC 2.7.11.17]
CAMK2G (126030871): calcium/calmodulin-dependent protein kinase type II subunit gamma isoform X1 [K04515; EC 2.7.11.17]
CAMK2B (126031368): calcium/calmodulin-dependent protein kinase type II subunit beta isoform X1 [K04515; EC 2.7.11.17]
IL1B (126024019): interleukin-1 beta [K04519]
APP (126026048): amyloid-beta precursor protein isoform X1 [K04520]
126003809: presenilin 2 [K04522; EC 3.4.23.-]
PSEN2 (126013418): presenilin 2 [K04522; EC 3.4.23.-]
126018535: alpha-synuclein-like [K04528]
SNCA (126032375): alpha-synuclein isoform X1 [K04528]
HTT (126032013): huntingtin [K04533]
UBE2L3 (126033740): ubiquitin-conjugating enzyme E2 L3 isoform X1 [K04552; EC 2.3.2.23]
UBE2L6 (126018709): ubiquitin/ISG15-conjugating enzyme E2 L6 [K04553; EC 2.3.2.23]
UBE2J2 (126010922): ubiquitin-conjugating enzyme E2 J2 [K04554; EC 2.3.2.23]
UBE2G2 (126025658): ubiquitin-conjugating enzyme E2 G2 isoform X1 [K04555; EC 2.3.2.23]
PRKN (125996569): E3 ubiquitin-protein ligase parkin [K04556; EC 2.3.2.31]
SEPTIN5 (125995089): septin-5 [K04557]
SNCAIP (126006060): LOW QUALITY PROTEIN: synphilin-1 [K04558]
HIP1 (126029603): huntingtin-interacting protein 1 [K04559]
STX1A (126031257): syntaxin-1A [K04560]
SOD1 (126026116): superoxide dismutase [Cu-Zn] [K04565; EC 1.15.1.1]
CCS (126019040): copper chaperone for superoxide dismutase [K04569]
BCL2L1 (126017437): bcl-2-like protein 1 [K04570]
NEFL (126003299): neurofilament light polypeptide [K04572]
NEFM (126003288): neurofilament medium polypeptide (neurofilament 3) [K04573]
NEFH (126030719): neurofilament heavy polypeptide [K04574]
GRM1 (126031051): metabotropic glutamate receptor 1 [K04603]
GRM5 (126019119): metabotropic glutamate receptor 5 isoform X1 [K04604]
126003511: guanine nucleotide-binding protein G(q) subunit alpha [K04634]
IFT57 (126025972): intraflagellar transport protein 57 [K04638]
DCTN1 (126023917): dynactin subunit 1 isoform X1 [K04648]
BID (126022683): BH3-interacting domain death agonist [K04726]
RELA (126019025): transcription factor p65 [K04735]
126016454: caspase 12 [K04741; EC 3.4.22.-]
126021825: neuronal acetylcholine receptor subunit alpha-7 isoform X1 [K04809]
CACNA1B (126020490): voltage-dependent N-type calcium channel subunit alpha-1B [K04849]
CACNA1C (126022196): voltage-dependent L-type calcium channel subunit alpha-1C [K04850]
CACNA1D (126013230): LOW QUALITY PROTEIN: voltage-dependent L-type calcium channel subunit alpha-1D [K04851]
CACNA1F (125999147): LOW QUALITY PROTEIN: voltage-dependent L-type calcium channel subunit alpha-1F [K04853]
CACNA1S (126004344): voltage-dependent L-type calcium channel subunit alpha-1S [K04857]
ITPR1 (125998103): inositol 1,4,5-trisphosphate receptor type 1 isoform X1 [K04958]
ITPR2 (126022840): LOW QUALITY PROTEIN: inositol 1,4,5-trisphosphate receptor type 2 [K04959]
ITPR3 (125996360): inositol 1,4,5-trisphosphate receptor type 3 [K04960]
RYR1 (126028507): ryanodine receptor 1 [K04961]
RYR2 (126030795): ryanodine receptor 2 [K04962]
RYR3 (126032552): ryanodine receptor 3 [K04963]
TRPC3 (126003705): short transient receptor potential channel 3 [K04966]
SLC6A3 (126000782): sodium-dependent dopamine transporter isoform X1 [K05036]
GRIA1 (126012211): glutamate receptor 1 isoform X1 [K05197]
GRIA2 (126003411): glutamate receptor 2 isoform X1 [K05198]
GRIA3 (125999095): glutamate receptor 3 isoform X1 [K05199]
GRIA4 (126016029): glutamate receptor 4 isoform X1 [K05200]
GRIN1 (126020805): LOW QUALITY PROTEIN: glutamate receptor ionotropic, NMDA 1 [K05208]
GRIN2A (126001222): glutamate receptor ionotropic, NMDA 2A [K05209]
GRIN2B (126022424): glutamate receptor ionotropic, NMDA 2B [K05210]
GRIN2C (126003291): glutamate receptor ionotropic, NMDA 2C [K05211]
GRIN2D (126027310): glutamate receptor ionotropic, NMDA 2D [K05212]
TBK1 (126021869): serine/threonine-protein kinase TBK1 isoform X1 [K05410; EC 2.7.11.10]
CSF1 (125997278): macrophage colony-stimulating factor 1 isoform X1 [K05453]
PRNP (126017426): major prion protein isoform X1 [K05634]
PARK7 (126011597): LOW QUALITY PROTEIN: Parkinson disease protein 7 [K05687; EC 3.5.1.124]
PINK1 (126006546): serine/threonine-protein kinase PINK1, mitochondrial [K05688; EC 2.7.11.1]
ATP2A3 (126020656): sarcoplasmic/endoplasmic reticulum calcium ATPase 3 [K05853; EC 7.2.2.10]
ATP2A1 (126029517): sarcoplasmic/endoplasmic reticulum calcium ATPase 1 [K05853; EC 7.2.2.10]
ATP2A2 (126030555): sarcoplasmic/endoplasmic reticulum calcium ATPase 2 [K05853; EC 7.2.2.10]
PLCB1 (126017277): 1-phosphatidylinositol 4,5-bisphosphate phosphodiesterase beta-1 isoform X1 [K05858; EC 3.1.4.11]
PLCB3 (126017588): 1-phosphatidylinositol 4,5-bisphosphate phosphodiesterase beta-3 [K05858; EC 3.1.4.11]
PLCB4 (126018105): 1-phosphatidylinositol 4,5-bisphosphate phosphodiesterase beta-4 isoform X1 [K05858; EC 3.1.4.11]
PLCB2 (126024570): 1-phosphatidylinositol 4,5-bisphosphate phosphodiesterase beta-2 [K05858; EC 3.1.4.11]
VDAC1 (126027768): voltage-dependent anion-selective channel protein 1 [K05862]
SLC25A5 (125999532): ADP/ATP translocase 2 [K05863]
SLC25A6 (126000571): ADP/ATP translocase 3 [K05863]
SLC25A31 (126003777): ADP/ATP translocase 4 [K05863]
SLC25A4 (126006857): ADP/ATP translocase 1 [K05863]
PPID (126003884): peptidyl-prolyl cis-trans isomerase D [K05864; EC 5.2.1.8]
MFN2 (126011515): mitofusin-2 isoform X1 [K06030; EC 3.6.5.-]
PPP3R2 (126012641): calcineurin subunit B type 2 [K06268]
PPP3R1 (126024674): calcineurin subunit B type 1 [K06268]
ADRM1 (126014445): proteasomal ubiquitin receptor ADRM1 [K06691]
PSMD9 (126000739): 26S proteasome non-ATPase regulatory subunit 9 [K06693]
MTOR (126011494): serine/threonine-protein kinase mTOR [K07203; EC 2.7.11.1]
TUBA4A (126001165): tubulin alpha-4A chain [K07374]
126001208: tubulin alpha-1D chain [K07374]
126011245: tubulin alpha-1C chain-like [K07374]
TUBAL3 (126013289): tubulin alpha chain-like 3 [K07374]
126013907: tubulin alpha-1C chain-like [K07374]
126022108: tubulin alpha-1C chain-like [K07374]
126022266: tubulin alpha-1B chain-like [K07374]
126022533: tubulin alpha-1B chain isoform X1 [K07374]
TUBA8 (126022618): tubulin alpha-8 chain [K07374]
126033644: tubulin alpha-3 chain [K07374]
126033730: tubulin alpha-3 chain [K07374]
TUBB2A (125996022): tubulin beta-2A chain isoform X1 [K07375]
TUBB (125996434): tubulin beta chain [K07375]
TUBB6 (126003785): tubulin beta-6 chain [K07375]
TUBB1 (126013837): LOW QUALITY PROTEIN: tubulin beta-1 chain [K07375]
TUBB4B (126020501): LOW QUALITY PROTEIN: tubulin beta-4B chain [K07375]
126028395: tubulin beta-3 chain [K07375]
TUBB4A (126031154): tubulin beta-4A chain [K07375]
PRPH (126022521): peripherin [K07607]
KRAS (126022823): GTPase KRas isoform X1 [K07827]
NRAS (125997372): GTPase NRas [K07828]
RAB1A (126024358): ras-related protein Rab-1A [K07874]
RAB5A (125997961): ras-related protein Rab-5A [K07887]
RAB8A (126029472): ras-related protein Rab-8A [K07901]
RAB39B (125998654): ras-related protein Rab-39B [K07925]
126011739: LOW QUALITY PROTEIN: ras-related protein Rab-39B-like [K07925]
ULK2 (126013657): LOW QUALITY PROTEIN: serine/threonine-protein kinase ULK2 [K08269; EC 2.7.11.1]
ATG13 (126017643): autophagy-related protein 13 isoform X1 [K08331]
PIK3R4 (125998220): phosphoinositide 3-kinase regulatory subunit 4 isoform X1 [K08333; EC 2.7.11.1]
BECN2 (126014252): LOW QUALITY PROTEIN: beclin-2 [K08334]
BECN1 (126017825): beclin-1 [K08334]
HTRA2 (126024593): serine protease HTRA2, mitochondrial [K08669; EC 3.4.21.108]
HSD17B10 (125999256): 3-hydroxyacyl-CoA dehydrogenase type-2 isoform X1 [K08683; EC 1.1.1.35, 1.1.1.178]
126002106: cytochrome c [K08738]
126009755: cytochrome c [K08738]
126013516: cytochrome c [K08738]
126015739: cytochrome c [K08738]
126016071: cytochrome c [K08738]
126020038: cytochrome c [K08738]
126020042: cytochrome c [K08738]
126024011: cytochrome c [K08738]
126031102: cytochrome c [K08738]
UBC (126002022): polyubiquitin-C isoform X1 [K08770]
UBB (126013678): polyubiquitin-B isoform X1 [K08770]
LRRK2 (126022841): leucine-rich repeat serine/threonine-protein kinase 2 [K08844; EC 2.7.11.1]
ARAF (125999333): serine/threonine-protein kinase A-Raf [K08845; EC 2.7.11.1]
ERN1 (126016565): serine/threonine-protein kinase/endoribonuclease IRE1 [K08852; EC 2.7.11.1, 3.1.26.-]
EIF2AK3 (126024479): eukaryotic translation initiation factor 2-alpha kinase 3 [K08860; EC 2.7.11.1]
125998802: casein kinase I-like [K08957; EC 2.7.11.1]
125998822: casein kinase I-like [K08957; EC 2.7.11.1]
125999360: casein kinase I-like [K08957; EC 2.7.11.1]
126011777: casein kinase I-like [K08957; EC 2.7.11.1]
126011810: casein kinase I-like [K08957; EC 2.7.11.1]
126011842: casein kinase I-like [K08957; EC 2.7.11.1]
CSNK1A1 (126024736): casein kinase I isoform X1 [K08957; EC 2.7.11.1]
126025839: casein kinase I-like [K08957; EC 2.7.11.1]
CSNK1E (126006262): casein kinase I [K08960; EC 2.7.11.1]
XBP1 (126030755): LOW QUALITY PROTEIN: X-box-binding protein 1 [K09027]
ATF6 (126013393): cyclic AMP-dependent transcription factor ATF-6 alpha [K09054]
TRAP1 (126001232): heat shock protein 75 kDa, mitochondrial [K09488]
HSPA5 (126009406): LOW QUALITY PROTEIN: endoplasmic reticulum chaperone BiP [K09490; EC 5.6.1.10]
PPIF (126031392): peptidyl-prolyl cis-trans isomerase F, mitochondrial isoform X1 [K09565; EC 5.2.1.8]
KIF5C (126008758): kinesin heavy chain [K10396; EC 5.6.1.3]
KIF5B (126013939): LOW QUALITY PROTEIN: kinesin-1 heavy chain [K10396; EC 5.6.1.3]
KIF5A (126022217): kinesin heavy chain isoform X1 [K10396; EC 5.6.1.3]
KLC4 (125995968): kinesin light chain 4 [K10407]
KLC2 (126018066): kinesin light chain 2 [K10407]
KLC3 (126028238): kinesin light chain 3 [K10407]
KLC1 (126033339): kinesin light chain 1 isoform X1 [K10407]
DNAH8 (125996370): dynein axonemal heavy chain [K10408]
DNAH2 (125998021): dynein axonemal heavy chain [K10408]
DNAH5 (126001156): dynein axonemal heavy chain [K10408]
DNAH17 (126001365): dynein axonemal heavy chain [K10408]
DNAH7 (126008688): dynein axonemal heavy chain [K10408]
DNAH12 (126013192): dynein axonemal heavy chain [K10408]
DNAH9 (126013627): dynein axonemal heavy chain [K10408]
DNAH14 (126014238): dynein axonemal heavy chain [K10408]
DNAH1 (126014426): dynein axonemal heavy chain [K10408]
DNAH6 (126024168): dynein axonemal heavy chain [K10408]
DNAH11 (126026303): dynein axonemal heavy chain [K10408]
DNAH3 (126029905): dynein axonemal heavy chain [K10408]
DNAI1 (126005601): dynein axonemal intermediate chain 1 [K10409]
DNAL1 (126004086): dynein axonemal light chain 1 [K10411]
DNAL4 (126006346): dynein axonemal light chain 4 [K10412]
DCTN2 (126022229): dynactin subunit 2 [K10424]
DCTN3 (126009563): dynactin subunit 3 [K10425]
DCTN4 (126006430): dynactin subunit 4 isoform X1 [K10426]
DCTN5 (126030955): dynactin subunit 5 [K10427]
DCTN6 (126023843): LOW QUALITY PROTEIN: dynactin subunit 6 [K10428]
MAP1LC3A (126017478): microtubule-associated proteins 1A\/1B light chain 3A [K10435]
MAP1LC3B (126027790): microtubule-associated proteins 1A\/1B light chain 3B [K10435]
UBE2G1 (126021328): ubiquitin-conjugating enzyme E2 G1 [K10575; EC 2.3.2.23]
UBE2J1 (126006744): ubiquitin-conjugating enzyme E2 J1 isoform X1 [K10578; EC 2.3.2.23]
UBA7 (126014414): LOW QUALITY PROTEIN: ubiquitin-like modifier-activating enzyme 7 [K10698; EC 6.2.1.45]
VAPB (126013325): vesicle-associated membrane protein-associated protein B\/C isoform X1 [K10707]
SEM1 (126024691): 26S proteasome complex subunit SEM1 [K10881]
DNAI2 (126003661): dynein axonemal intermediate chain 2 [K11143]
125998124: NADH dehydrogenase (ubiquinone) 1 beta subcomplex subunit 11 [K11351]
NDUFB11 (125999297): NADH dehydrogenase [ubiquinone] 1 beta subcomplex subunit 11, mitochondrial [K11351]
126009211: NADH dehydrogenase (ubiquinone) 1 alpha subcomplex subunit 12 [K11352]
NDUFA12 (126021964): NADH dehydrogenase [ubiquinone] 1 alpha subcomplex subunit 12 [K11352]
NDUFA13 (126030311): NADH dehydrogenase [ubiquinone] 1 alpha subcomplex subunit 13 [K11353]
TOMM40L (126014172): mitochondrial import receptor subunit TOM40 [K11518]
TOMM40 (126028245): mitochondrial import receptor subunit TOM40 [K11518]
DERL1 (125997349): derlin-1 [K11519]
CDK5R1 (126006952): cyclin-dependent kinase 5 activator 1 [K11716]
DLG4 (125998007): disks large homolog 4 isoform X1 [K11828]
ATXN3 (126003592): ataxin-3 [K11863; EC 3.4.22.-]
126017457: ataxin-3 [K11863; EC 3.4.22.-]
PTGS2 (126013403): prostaglandin G/H synthase 2 isoform X1 [K11987; EC 1.14.99.1]
CHMP2B (126025717): charged multivesicular body protein 2b [K12192]
TANK (126009026): TRAF family member-associated NF-kappa-B activator [K12650]
FUS (126030886): RNA-binding protein FUS isoform X1 [K13098]
NOS1 (126030681): nitric oxide synthase, brain [K13240; EC 1.14.13.39]
NOS2 (126030732): nitric oxide synthase, inducible [K13241; EC 1.14.13.39]
VCP (126008924): transitional endoplasmic reticulum ATPase [K13525]
BAK1 (125996343): bcl-2 homologous antagonist/killer [K14021]
SQSTM1 (126015660): sequestosome-1 isoform X1 [K14381]
126027649: voltage-dependent anion-selective channel protein 2 [K15040]
VDAC2 (126030929): voltage-dependent anion-selective channel protein 2 [K15040]
126003391: voltage-dependent anion-selective channel protein 3 [K15041]
VDAC3 (126006491): voltage-dependent anion-selective channel protein 3 [K15041]
126024144: voltage-dependent anion-selective channel protein 3-like [K15041]
PDYN (126017434): proenkephalin-B [K15840]
ACTR1A (125994778): alpha-centractin [K16575]
ACTR1B (126024474): beta-centractin [K16575]
ACTR10 (126004035): actin-related protein 10 [K16576]
RB1CC1 (126020437): RB1-inducible coiled-coil protein 1 isoform X1 [K17589]
ZFYVE1 (126003990): zinc finger FYVE domain-containing protein 1 [K17603]
ATG14 (126004135): beclin 1-associated autophagy-related key regulator [K17889]
ATG2B (126003629): autophagy-related protein 2 homolog B [K17906]
ATG2A (126018878): autophagy-related protein 2 homolog A [K17906]
126004417: LOW QUALITY PROTEIN: WD repeat domain phosphoinositide-interacting protein 2-like [K17908]
WIPI1 (126017843): WD repeat domain phosphoinositide-interacting protein 1 [K17908]
WIPI2 (126030434): WD repeat domain phosphoinositide-interacting protein 2 isoform X1 [K17908]
AMBRA1 (126017587): activating molecule in BECN1-regulated autophagy protein 1 isoform X1 [K17985]
SPG11 (126020920): spatacsin [K19026]
PRKCB (126030861): protein kinase C beta type isoform X1 [K19662; EC 2.7.11.13]
PRKCG (126027978): protein kinase C gamma type [K19663; EC 2.7.11.13]
AGER (125995716): receptor for advanced glycosylation end products [K19722]
ATG101 (126022633): autophagy-related protein 101 [K19730]
OPTN (126013876): optineurin [K19946]
SIGMAR1 (126009553): sigma non-opioid intracellular receptor [K20719]
MCU (126029847): calcium uniporter protein, mitochondrial [K20858]
NRBF2 (126033635): nuclear receptor-binding factor 2 [K21246]
126003993: mitofusin 1 [K21356; EC 3.6.5.-]
MFN1 (126012048): mitofusin-1 [K21356; EC 3.6.5.-]
ULK1 (126001085): serine/threonine-protein kinase ULK1 [K21357; EC 2.7.11.1]
CYBB (125999138): cytochrome b-245 heavy chain [K21421; EC 1.-.-.-]
NOX4 (126019137): NADPH oxidase 4 [K21423; EC 1.6.3.-]
FIG4 (126005860): phosphatidylinositol 3,5-bisphosphate 5-phosphatase [K22913; EC 3.1.3.-]
TARDBP (126011541): TAR DNA-binding protein 43 [K23600]
C9orf72 (126005521): guanine nucleotide exchange factor C9orf72 homolog [K23609]
WDR41 (125997911): LOW QUALITY PROTEIN: WD repeat-containing protein 41 [K23610]
SMCR8 (126013668): guanine nucleotide exchange protein SMCR8 [K23611]
ATXN1 (125996301): ataxin-1 [K23616]
ATXN1L (126027371): ataxin-1 [K23616]
ATXN2L (126029513): ataxin-2 [K23625]
ATXN2 (126031056): ataxin-2 [K23625]
SPTBN2 (126018092): spectrin beta, non-erythrocytic 2 [K23932]
